One subsystem of Bipolaris_sorokiniana_COBRApy_compatible (JorgeAEP/JorgeEspejel_MasterThesis), a genome-scale metabolic model of Bipolaris sorokiniana: 17 reactions and 12 genes.

1. pyruvate:pyruvate acetaldehydetransferase (decarboxylating);, EC 2.2.1.6
   CO2 + (S)-2-Acetolactate <-> 2 Pyruvate  (system)
   Genes: COCSADRAFT_202560 or COCSADRAFT_40517
   Rhea 25252; KEGG R00226
   Note: Included by getKEGGModelForOrganism (using HMMs)

2. pyruvate:2-oxobutanoate acetaldehydetransferase (decarboxylating), EC 2.2.1.6
   Pyruvate + 2-Oxobutanoate <-> CO2 + (S)-2-Aceto-2-hydroxybutanoate  (system)
   Genes: COCSADRAFT_202560 or COCSADRAFT_40517
   Rhea 27657; KEGG R08648
   Note: Included by getKEGGModelForOrganism (using HMMs)

3. (S)-2-aceto-2-hydroxybutanoate:NADP+ oxidoreductase (isomerizing), EC 1.1.1.86, 5.4.99.3
   (S)-2-Aceto-2-hydroxybutanoate <-> (R)-3-Hydroxy-3-methyl-2-oxopentanoate  (system)
   Genes: COCSADRAFT_108543
   Rhea 25407; KEGG R05069
   Note: Included by getKEGGModelForOrganism (using HMMs)

4. (R)-2,3-dihydroxy-3-methylpentanoate:NADP+ oxidoreductase (isomerizing), EC 1.1.1.86
   NADP+ + (R)-2,3-Dihydroxy-3-methylpentanoate <-> NADPH + H+ + (R)-3-Hydroxy-3-methyl-2-oxopentanoate  (system)
   Genes: COCSADRAFT_108543
   KEGG R05068
   Note: Included by getKEGGModelForOrganism (using HMMs)

5. L-threonine ammonia-lyase (2-oxobutanoate-forming), EC 4.3.1.19
   L-Threonine <-> Ammonia + 2-Oxobutanoate  (system)
   Genes: COCSADRAFT_86330 or COCSADRAFT_228556
   Rhea 22111; KEGG R00996
   Note: Included by getKEGGModelForOrganism (using HMMs)

6. (2R,3S)-3-methylmalate:NAD+ oxidoreductase, EC 1.1.1.85
   NADH + CO2 + H+ + 2-Oxobutanoate <-> NAD+ + D-erythro-3-Methylmalate  (system)
   Genes: COCSADRAFT_41805
   Rhea 32718; KEGG R00994
   Note: Included by getKEGGModelForOrganism (using HMMs)

7. L-leucine:2-oxoglutarate aminotransferase, EC 2.6.1.6, 2.6.1.42, 2.6.1.67
   2-Oxoglutarate + L-Leucine <-> L-Glutamate + 4-Methyl-2-oxopentanoate  (system)
   Genes: COCSADRAFT_122992 or COCSADRAFT_247825
   Rhea 18324; KEGG R01090
   Note: Included by getKEGGModelForOrganism (using HMMs)

8. L-valine:2-oxoglutarate aminotransferase, EC 2.6.1.6, 2.6.1.42
   2-Oxoglutarate + L-Valine <-> L-Glutamate + 3-Methyl-2-oxobutanoic acid  (system)
   Genes: COCSADRAFT_122992 or COCSADRAFT_247825
   Rhea 24816; KEGG R01214
   Note: Included by getKEGGModelForOrganism (using HMMs)

9. L-isoleucine:2-oxoglutarate aminotransferase, EC 2.6.1.42
   2-Oxoglutarate + L-Isoleucine <-> L-Glutamate + (S)-3-Methyl-2-oxopentanoic acid  (system)
   Genes: COCSADRAFT_122992 or COCSADRAFT_247825
   Rhea 24804; KEGG R02199
   Note: Included by getKEGGModelForOrganism (using HMMs)

10. (R)-2,3-dihydroxy-3-methylpentanoate hydro-lyase, EC 4.2.1.9
   (R)-2,3-Dihydroxy-3-methylpentanoate <-> H2O + (S)-3-Methyl-2-oxopentanoic acid  (system)
   Genes: COCSADRAFT_182040 or COCSADRAFT_36661
   Rhea 27697; KEGG R05070
   Note: Included by getKEGGModelForOrganism (using HMMs)

11. acetyl-CoA:3-methyl-2-oxobutanoate C-acetyltransferase (thioester-hydrolysing, carboxymethyl-forming);, EC 2.3.3.13
   CoA + alpha-Isopropylmalate <-> H2O + Acetyl-CoA + 3-Methyl-2-oxobutanoic acid  (system)
   Genes: COCSADRAFT_185654
   Rhea 21527; KEGG R01213
   Note: Included by getKEGGModelForOrganism (using HMMs)

12. (R)-2,3-dihydroxy-3-methylbutanoate hydro-lyase, EC 4.2.1.9
   (R)-2,3-Dihydroxy-3-methylbutanoate <-> H2O + 3-Methyl-2-oxobutanoic acid  (system)
   Genes: COCSADRAFT_182040 or COCSADRAFT_36661
   Rhea 24812; KEGG R04441
   Note: Included by getKEGGModelForOrganism (using HMMs)

13. 2-isopropylmalate hydro-lyase, EC 4.2.1.33
   alpha-Isopropylmalate <-> H2O + 2-Isopropylmaleate  (system)
   Genes: COCSADRAFT_36104
   Rhea 16296; KEGG R03968
   Note: Included by getKEGGModelForOrganism (using HMMs)

14. 3-isopropylmalate hydro-lyase, EC 4.2.1.33
   (2R,3S)-3-Isopropylmalate <-> H2O + 2-Isopropylmaleate  (system)
   Genes: COCSADRAFT_36104
   Rhea 10679; KEGG R04001
   Note: Included by getKEGGModelForOrganism (using HMMs)

15. (2R,3S)-3-isopropylmalate:NAD+ oxidoreductase, EC 1.1.1.85
   NAD+ + (2R,3S)-3-Isopropylmalate <-> NADH + H+ + (2S)-2-Isopropyl-3-oxosuccinate  (system)
   Genes: COCSADRAFT_41805
   Rhea 10895; KEGG R04426
   Note: Included by getKEGGModelForOrganism (using HMMs)

16. (R)-2,3-dihydroxy-3-methylbutanoate:NADP+ oxidoreductase (isomerizing), EC 1.1.1.86
   NADP+ + (R)-2,3-Dihydroxy-3-methylbutanoate <-> NADPH + H+ + 3-Hydroxy-3-methyl-2-oxobutanoic acid  (system)
   Genes: COCSADRAFT_108543
   Rhea 31142; KEGG R04440
   Note: Included by getKEGGModelForOrganism (using HMMs)

17. (S)-2-acetolactate methylmutase, EC 1.1.1.86, 5.4.99.3
   (S)-2-Acetolactate <-> 3-Hydroxy-3-methyl-2-oxobutanoic acid  (system)
   Genes: COCSADRAFT_108543
   Rhea 31258; KEGG R05071
   Note: Included by getKEGGModelForOrganism (using HMMs)

Genes: COCSADRAFT_202560, COCSADRAFT_40517, COCSADRAFT_41805, COCSADRAFT_86330, COCSADRAFT_228556, COCSADRAFT_122992, COCSADRAFT_247825, COCSADRAFT_185654, COCSADRAFT_36104, COCSADRAFT_108543, COCSADRAFT_182040, COCSADRAFT_36661

Subsystem: Valine, leucine and isoleucine biosynthesis